oleate biosynthesis I (plants)

Organism: Zea mays CML69
Source: MaizeGDB_E2P2_CML69 E2P2 pathway table (computationally predicted pathway/genome database)

Reaction steps:
1. a stearoyl-[acp] + 2 reduced ferredoxin [iron-sulfur] cluster + dioxygen + 2 H+ => an oleoyl-[acp] + 2 oxidized ferredoxin [iron-sulfur] cluster + 2 H2O (EC 1.14.19.2; RXN-7903)
   enzyme: stearoyl-[acyl-carrier-protein] 9-desaturase, encoded by Zm00020ab025330, Zm00020ab026640, Zm00020ab086650, Zm00020ab111860, Zm00020ab144740, Zm00020ab182850, Zm00020ab228210, Zm00020ab322480, Zm00020ab369670, Zm00020ab371230, Zm00020ab371320, Zm00020ab420070, Zm00020ab427630
2. an oleoyl-[acp] + H2O => a soluble [acyl-carrier protein] + oleate + H+ (EC 3.1.2.14; 3.1.2.14-RXN)
   enzyme: oleoyl-[acyl-carrier-protein] hydrolase, encoded by Zm00020ab095480, Zm00020ab102960, Zm00020ab187980, Zm00020ab274710, Zm00020ab281210, Zm00020ab322350, Zm00020ab383200, Zm00020ab391360, Zm00020ab440720
3. oleate + coenzyme A + ATP => oleoyl-CoA + AMP + diphosphate (EC 6.2.1.3; RXN-9644)
   enzyme: long-chain-fatty-acid--CoA ligase, encoded by Zm00020ab083960, Zm00020ab094490, Zm00020ab097480, Zm00020ab119650, Zm00020ab133280, Zm00020ab133300, Zm00020ab138860, Zm00020ab153910, Zm00020ab158180, Zm00020ab159660, Zm00020ab184270, Zm00020ab198430, Zm00020ab199240, Zm00020ab203820, Zm00020ab204800, Zm00020ab230910, Zm00020ab382350, Zm00020ab399480, Zm00020ab411130, Zm00020ab414010, Zm00020ab423900, Zm00020ab441480

Genes (44): Zm00020ab025330, Zm00020ab026640, Zm00020ab086650, Zm00020ab111860, Zm00020ab144740, Zm00020ab182850, Zm00020ab228210, Zm00020ab322480, Zm00020ab369670, Zm00020ab371230, Zm00020ab371320, Zm00020ab420070, Zm00020ab427630, Zm00020ab095480, Zm00020ab102960, Zm00020ab187980, Zm00020ab274710, Zm00020ab281210, Zm00020ab322350, Zm00020ab383200, Zm00020ab391360, Zm00020ab440720, Zm00020ab083960, Zm00020ab094490, Zm00020ab097480, Zm00020ab119650, Zm00020ab133280, Zm00020ab133300, Zm00020ab138860, Zm00020ab153910, Zm00020ab158180, Zm00020ab159660, Zm00020ab184270, Zm00020ab198430, Zm00020ab199240, Zm00020ab203820, Zm00020ab204800, Zm00020ab230910, Zm00020ab382350, Zm00020ab399480, Zm00020ab411130, Zm00020ab414010, Zm00020ab423900, Zm00020ab441480

Identifier: PWY-5147
Synonyms: stearoyl-ACP desaturation pathway
Pathway class: Oleate Biosynthesis
Linked pathways: a stearoyl-[acp] -> stearate biosynthesis II (bacteria and plants)
Evidence in the reference record: computational

Summary (from the reference record of this pathway):
In most plants, the primary products of the fatty acid biosynthesis pathway (fatty acid elongation -- saturated) are palmitoyl-ACP (16:0-ACP) and stearoyl-ACP (18:0-ACP) which give rise to the two commonly found saturated fatty acids palmitate (16:0) and stearate (18:0) respectively. In addition to saturated fatty acids, plants also produce a large amount of unsaturated fatty acids such as 16:1, 16:2, 16:3, 18:1, 18:2, and 18:3. Stearoyl-ACP desaturase (a delta9 desaturase) is ubiquitous to plants. It introduces the first double bond to stearoyl-ACP in generating oleoyl-ACP (18:1-ACP) which gives rise to oleate (18:1), the most common mono-unsaturated fatty acid. After free oleate and palmitate have been incorporated into lipids, additional double bounds are inserted to give rise to 16:1, 16:2, 16:3, 18:2, and 18:3 unsaturated fatty acids (glycolipid desaturation, phospholipid desaturation).
